MapMan bin: Amino acid metabolism > biosynthesis > aspartate family > aspartate-derived amino acids > lysine > diaminopimelate epimerase
Species: Zea mays
Database: MapMan bin assignment (PLAZA 5.0)
Identifier: 4.1.2.2.3.4
Parent bin: Amino acid metabolism > biosynthesis > aspartate family > aspartate-derived amino acids > lysine

Genes assigned to this bin (2):
- LOC100191234 (Diaminopimelate epimerase chloroplastic)
- LOC100273435 (Diaminopimelate epimerase chloroplastic)
